Organism: Arabidopsis thaliana
Source: MapMan bin assignment (PLAZA 5.0)

Genes assigned to this bin (4):
AT1G18810, PKS1, PKS2, PKS4

MapMan bin: External stimuli response > light > UV-A/blue light > phototropin-mediated photoperception > phototropin signalling factor (PKS)
Identifier: 26.1.2.2.3
Parent bin: External stimuli response > light > UV-A/blue light > phototropin-mediated photoperception
